Organism: Eucalyptus grandis
Source: MapMan bin assignment (MapMan 3, Phytozome 201)

Genes assigned to this bin (1):
- geranyl pyrophosphate

MapMan bin: secondary metabolism > isoprenoids > mevalonate pathway
Identifier: 16.1.2.1006
Parent bin: secondary metabolism > isoprenoids > mevalonate pathway
